L-arabinan degradation in Tilletiaria anomala UBC 951

Class: Glycan metabolism. Proteins placed by automatic annotation (unreviewed entries).

Other members. Genes: K437DRAFT_267864 (A0A066W454)
